Phosphatidylethanolamine biosynthesis in Pseudonocardia oroxyli

Class: Phospholipid metabolism. Proteins placed by automatic annotation (unreviewed entries).

Sub-pathway: phosphatidylethanolamine from CDP-diacylglycerol
Step 2 of 2: phosphatidylserine decarboxylase (EC 4.1.1.65). Genes: psd (SAMN05216377_10254, A0A1G7FPD7)
  a 1,2-diacyl-sn-glycero-3-phospho-L-serine + H(+) = a 1,2-diacyl-sn-glycero-3-phosphoethanolamine + CO2 [RHEA:20828]
